Molybdopterin biosynthesis in Ferriphaselus amnicola

Class: Cofactor biosynthesis. Proteins placed by automatic annotation (unreviewed entries).

Member: molybdopterin synthase (EC 2.8.1.12). Genes: OYT1_ch1894 (A0A2Z6GDB4)
  2 [molybdopterin-synthase sulfur-carrier protein]-C-terminal-Gly-aminoethanethioate + cyclic pyranopterin phosphate + H2O = molybdopterin + 2 [molybdopterin-synthase sulfur-carrier protein]-C-terminal Gly-Gly + 2 H(+) [RHEA:26333]
Member: molybdopterin adenylyltransferase (EC 2.7.7.75). Genes: OYT1_ch1890 (A0A2Z6GD01)
  molybdopterin + ATP + H(+) = adenylyl-molybdopterin + diphosphate [RHEA:31331]
Member: molybdopterin molybdotransferase (EC 2.10.1.1). Genes: OYT1_ch1891 (A0A2Z6GD80)
  adenylyl-molybdopterin + molybdate = Mo-molybdopterin + AMP + H(+) [RHEA:35047]
Member: GTP 3',8-cyclase (EC 4.1.99.22). Genes: moaA (OYT1_ch1897, A0A2Z6GCR7)
  GTP + AH2 + S-adenosyl-L-methionine = (8S)-3',8-cyclo-7,8-dihydroguanosine 5'-triphosphate + 5'-deoxyadenosine + L-methionine + A + H(+) [RHEA:49576]
Member: cyclic pyranopterin monophosphate synthase (EC 4.6.1.17). Genes: moaC (OYT1_ch1896, A0A2Z6GDI7)
  (8S)-3',8-cyclo-7,8-dihydroguanosine 5'-triphosphate = cyclic pyranopterin phosphate + diphosphate [RHEA:49580]
